Organism: Lotus japonicus
Source: MapMan bin assignment (PLAZA 5.0)

Phosphometabolite transporter (7):
Lj2g0024157, Lj6g0014844, Lj6g0001239, Lj4g0020457, Lj4g0010932, Lj6g0026203, Lj1g0001520

Nucleotide sugar transporter (6):
Lj1g0014400, Lj1g0018517, Lj3g0004844, Lj3g0018021, Lj4g0024289, Lj6g0005825

Nucleotide sugar transporter (7):
Lj6g0024097, LjContig00357g0012893, Lj6g0019808, Lj3g0009627, Lj2g0000783, Lj4g0002223, Lj1g0008717

Phosphometabolite transporter (2):
Lj1g0021001, Lj1g0021857

Nucleotide sugar transporter (8):
Lj1g0012549, Lj1g0014880, Lj1g0020743, Lj3g0021482, Lj3g0026079, Lj4g0020759, Lj5g0001761, Lj5g0008621

Nucleotide sugar transporter (5):
Lj3g0003227, Lj4g0012504, Lj6g0012307, Lj1g0019074, Lj3g0021685

Nucleotide sugar transporter (4):
Lj3g0020703, Lj3g0005665, Lj2g0024025, Lj1g0005271

Nucleotide sugar transporter (1):
Lj5g0027220

Nucleotide sugar transporter (2):
LjContig00081g0022408, Lj1g0005672

Nucleotide sugar transporter (3):
Lj1g0001408, Lj1g0019857, Lj5g0010636

Nucleotide sugar transporter (1):
Lj4g0008298

MapMan bin: Solute transport > carrier-mediated transport > DMT superfamily > NST-TPT group
Identifier: 24.2.1.1
Parent bin: Solute transport > carrier-mediated transport > DMT superfamily
Child terms with annotated genes: Solute transport > carrier-mediated transport > DMT superfamily > NST-TPT group > phosphometabolite transporter (TPT/PPT/GPT/XPT) (7); Solute transport > carrier-mediated transport > DMT superfamily > NST-TPT group > nucleotide sugar transporter (UAfT) (6); Solute transport > carrier-mediated transport > DMT superfamily > NST-TPT group > nucleotide sugar transporter (UUAT) (7); Solute transport > carrier-mediated transport > DMT superfamily > NST-TPT group > phosphometabolite transporter (KVAG) (2); Solute transport > carrier-mediated transport > DMT superfamily > NST-TPT group > nucleotide sugar transporter (URGT/UXT) (8); Solute transport > carrier-mediated transport > DMT superfamily > NST-TPT group > nucleotide sugar transporter (GONST1/2/3/4) (5); Solute transport > carrier-mediated transport > DMT superfamily > NST-TPT group > nucleotide sugar transporter (UTR1/5) (4); Solute transport > carrier-mediated transport > DMT superfamily > NST-TPT group > nucleotide sugar transporter (UTR6) (1); Solute transport > carrier-mediated transport > DMT superfamily > NST-TPT group > nucleotide sugar transporter (CSTLP) (2); Solute transport > carrier-mediated transport > DMT superfamily > NST-TPT group > nucleotide sugar transporter (UTR7) (3); Solute transport > carrier-mediated transport > DMT superfamily > NST-TPT group > nucleotide sugar transporter (ROCK) (1)
